# Tyrosine metabolism - Floricoccus penangensis
KEGG pathway fpen00350
Organism: Floricoccus penangensis (Prokaryotes > Bacteria > Bacilli > Floricoccus)
Projected from a reference pathway through KEGG orthologs, so not all of it need apply to this organism.
Only part of this genome's gene assignments is listed here.
Class: Metabolism > Amino acid metabolism

[Reactions]
* 3,4-Dihydroxyphenylethyleneglycol <=> 3,4-Dihydroxymandelaldehyde. 3,4-Dihydroxyphenylethyleneglycol + NAD+ <=> 3,4-Dihydroxymandelaldehyde + NADH + H+ (R04880, EC 1.1.1.1). Catalysed by acetaldehyde dehydrogenase / alcohol dehydrogenase: adhE (KIW23_09720); alcohol dehydrogenase, propanol-preferring: adhP (KIW23_10125).
